Path2Models BMID000000140230: Chloroalkane and chloroalkene degradation
Organism: Candida dubliniensis (strain CD36 / ATCC MYA-646 / CBS 7987 / NCPF 3949 / NRRL Y-17841)
5 reactions and 6 genes.
The model assigns no subsystems; reactions are grouped by the KEGG pathway of their KEGG reaction, so a group may be only a fragment of its pathway. Arrows are two-way because the pipeline did not curate directions.

1. trans-3-Chloro-2-propene-1-ol:NAD+ oxidoreductase, EC 1.1.1.1
   H(+) + NADH(2-) + trans-3-Chloroallyl aldehyde ⇌ 3-chloroprop-2-en-1-ol + NAD(+)  (intracellular)
   Genes: ADH2 or CD36_19080 or ADH5 or FDH3 or ADH1

2. cis-3-chloro-2-propene-1-ol:NAD+ oxidoreductase, EC 1.1.1.1
   H(+) + NADH(2-) + cis-3-Chloroallyl aldehyde ⇌ cis-3-chloroprop-2-en-1-ol + NAD(+)  (intracellular)
   Genes: ADH2 or CD36_19080 or ADH5 or FDH3 or ADH1

3. Chloroacetaldehyde:NAD+ oxidoreductase, EC 1.2.1.-, 1.2.1.3
   2 H(+) + NADH(2-) + chloroacetate ⇌ chloroacetaldehyde + H2O + NAD(+)  (intracellular)
   Genes: ALD5

4. R05237, EC 1.2.1.3
   H2O + trans-3-Chloroallyl aldehyde ⇌ 2 H(+) + 3-chloroacrylate  (intracellular)
   Genes: ALD5

5. R05238, EC 1.2.1.3
   H2O + cis-3-Chloroallyl aldehyde ⇌ 2 H(+) + cis-3-Chloroacrylic acid  (intracellular)
   Genes: ALD5

Genes: ADH2, CD36_19080, ADH5, FDH3, ADH1, ALD5